# Vesicle trafficking > exocytic trafficking > exocytosis regulation > regulatory protein (NERD1)

Organism: Sequoiadendron giganteum
Source: MapMan bin assignment (PLAZA 5.0)

Genes assigned to this bin (2):
- SEGI_33135
- SEGI_18766

Identifier: 22.5.2.3
Parent bin: Vesicle trafficking > exocytic trafficking > exocytosis regulation
